Pathway: Phenazine biosynthesis - Tistrella mobilis
KEGG pathway tmo00405
Organism: Tistrella mobilis (Prokaryotes > Bacteria > Alphaproteobacteria > Tistrella)
Genes are placed on KEGG's reference pathway by orthology. The organism may not use every step.
Class: Metabolism > Biosynthesis of other secondary metabolites

[Reactions]
  (5S,6S)-6-Amino-5-hydroxycyclohexa-1,3-diene-1-carboxylate <=> (1R,6S)-6-Amino-5-oxocyclohex-2-ene-1-carboxylate (R09707, EC 5.3.3.17). Catalysed by trans-2,3-dihydro-3-hydroxyanthranilate isomerase: TMO_2115.
  5-Methylphenazine-1-carboxylate => Pyocyanine. 5-Methylphenazine-1-carboxylate + NADH + Oxygen <=> Pyocyanine + NAD+ + CO2 + H2O (R11346, EC 1.14.13.218). Catalysed by 5-methylphenazine-1-carboxylate 1-monooxygenase: mhbM (TMO_3126).
  Chorismate => Anthranilate. Chorismate + L-Glutamine <=> Anthranilate + Pyruvate + L-Glutamate (R00986, EC 4.1.3.27). Catalysed by anthranilate synthase component I: trpE (TMO_1752); anthranilate synthase component II: trpG (TMO_1758).
  Phenazine-1-carboxylate => 1-Hydroxyphenazine. Phenazine-1-carboxylate + NADH + Oxygen + H+ <=> 1-Hydroxyphenazine + NAD+ + CO2 + H2O (R11578, EC 1.14.13.218). Catalysed by 5-methylphenazine-1-carboxylate 1-monooxygenase: mhbM.
